Pyridoxine 5'-phosphate biosynthesis in Pontibacter akesuensis

Class: Cofactor biosynthesis. Proteins placed by automatic annotation (unreviewed entries).

Sub-pathway: pyridoxine 5'-phosphate from D-erythrose 4-phosphate
Step 5 of 5: pyridoxine 5'-phosphate synthase (EC 2.6.99.2). Genes: pdxJ (SAMN04487941_2231, A0A1I7II87)
  3-amino-2-oxopropyl phosphate + 1-deoxy-D-xylulose 5-phosphate = pyridoxine 5'-phosphate + phosphate + 2 H2O + H(+) [RHEA:15265]
